Cysteine biosynthesis in Cruoricaptor ignavus M1214

Genome GCF_014961145.1 (Bacteroidota); 3 of 8 orthologous groups present.

- CysJ, Sulfite reductase alpha subunit (flavoprotein) (COG0369; EC 1.8.1.2): IMZ16_RS00515 (WP_193440051.1, 721 aa)
- CysE, Serine acetyltransferase (COG1045; EC 2.3.1.30): IMZ16_RS07425 (WP_193439517.1, 183 aa), IMZ16_RS09135 (WP_193439779.1, 198 aa)
- CysK, Cysteine synthase (COG0031; EC 2.5.1.47): IMZ16_RS09195 (WP_193439790.1, 326 aa), IMZ16_RS10140 (WP_193439938.1, 345 aa)
Not found in this genome: CysN (COG2895), MET3 (COG2046), CysC (COG0529), CysH (COG0175), CysI (COG0155)
